# DNA damage response > nucleotide excision repair (NER) > multi-functional TFIIh complex > CAK kinase module > cyclin-dependent kinase subunit

Organism: Oryza sativa Kitaake
Source: MapMan bin assignment (PLAZA 5.0)

Genes assigned to this bin (1):
- OsKitaake05g149600

Identifier: 14.6.3.1.3
Parent bin: DNA damage response > nucleotide excision repair (NER) > multi-functional TFIIh complex > CAK kinase module
